Threonine biosynthesis in Hydrogenovibrio crunogenus SP-41

Genome GCF_004786015.1 (Gammaproteobacteria); 2 of 3 orthologous groups present.

- SrkA, Homoserine kinase (COG2334; EC 2.7.1.39): GHNINEIG_RS00180 (WP_189636895.1, 306 aa), GHNINEIG_RS09250 (WP_135796389.1, 545 aa), GHNINEIG_RS10895 (WP_135796676.1, 299 aa)
- ThrC, Threonine synthase (COG0498; EC 4.2.3.1): GHNINEIG_RS06605 (WP_135795911.1, 491 aa)
Not found in this genome: ThrB (COG0083)
